Aminobenzoate degradation - Streptomyces marincola
KEGG pathway smao00627
Organism: Streptomyces marincola (Prokaryotes > Bacteria > Actinomycetota > Streptomyces)
Genes are placed on KEGG's reference pathway by orthology. The organism may not use every step.
Class: Metabolism > Xenobiotics biodegradation and metabolism

[Reactions]
  Benzoyl phosphate => Benzoate. Benzoyl phosphate + H2O <=> Benzoate + Orthophosphate (R01421, EC 3.6.1.7). Catalysed by acylphosphatase: CAG99_04850.
  4-Hydroxyphenylglyoxylate => 4-Hydroxybenzaldehyde. 4-Hydroxyphenylglyoxylate <=> 4-Hydroxybenzaldehyde + CO2 (R02672, EC 4.1.1.7). Catalysed by benzoylformate decarboxylase: CAG99_18660, CAG99_20125.
  alpha-Oxo-benzeneacetic acid => Benzaldehyde. alpha-Oxo-benzeneacetic acid <=> Benzaldehyde + CO2 (R01764, EC 4.1.1.7). Catalysed by benzoylformate decarboxylase: CAG99_18660, CAG99_20125.
  Phenol => 4-Hydroxybenzoate. 4-Hydroxybenzoate <=> Phenol + CO2 (R01238, EC 4.1.1.61). Catalysed by flavin prenyltransferase: CAG99_10810.
  Benzamide => Benzoate. Benzamide + H2O <=> Benzoate + Ammonia (R05590, EC 3.5.1.4). Catalysed by amidase: CAG99_18545.
